Organism: Candidatus Accumulibacter aalborgensis. Proteins placed by automatic annotation (unreviewed entries).

Sub-pathway: L-tryptophan from chorismate
Step 1 of 5: anthranilate synthase (EC 4.1.3.27). Genes: trpE (ACCAA_350149, A0A1A8XNQ1)
  chorismate + L-glutamine = anthranilate + pyruvate + L-glutamate + H(+) [RHEA:21732]
Step 2 of 5: anthranilate phosphoribosyltransferase (EC 2.4.2.18). Genes: trpD (ACCAA_790003, A0A1A8XYP1)
  N-(5-phospho-beta-D-ribosyl)anthranilate + diphosphate = 5-phospho-alpha-D-ribose 1-diphosphate + anthranilate [RHEA:11768]
Step 3 of 5: phosphoribosylanthranilate isomerase (EC 5.3.1.24). Genes: trpF (ACCAA_350035, A0A1A8XN63)
  N-(5-phospho-beta-D-ribosyl)anthranilate = 1-(2-carboxyphenylamino)-1-deoxy-D-ribulose 5-phosphate [RHEA:21540]
Step 4 of 5: indole-3-glycerol-phosphate synthase (EC 4.1.1.48). Genes: trpC (ACCAA_790005, A0A1A8Y0G8)
  1-(2-carboxyphenylamino)-1-deoxy-D-ribulose 5-phosphate + H(+) = (1S,2R)-1-C-(indol-3-yl)glycerol 3-phosphate + CO2 + H2O [RHEA:23476]
Step 5 of 5: tryptophan synthase (EC 4.2.1.20). Genes: trpA (ACCAA_350033, A0A1A8XN74), trpB (ACCAA_350034, A0A1A8XQ84), trpB (ACCAA_670101, A0A1A8XW19)
  (1S,2R)-1-C-(indol-3-yl)glycerol 3-phosphate + L-serine = D-glyceraldehyde 3-phosphate + L-tryptophan + H2O [RHEA:10532]

Pathway: L-tryptophan biosynthesis (amino-acid biosynthesis) in Candidatus Accumulibacter aalborgensis.
